trehalose biosynthesis IV in Oribacterium sp. NK2B42
Subsystem of Oribacterium_sp._NK2B42_[OrispNK2B42_FD]-draft (thh32/MiMiC2), a genome-scale metabolic model of Oribacterium sp. NK2B42. It holds 3 reactions and 2 genes.

reaction | equation | compartment | EC | gene rule | PMID
Maltose alpha-D-glucosylmutase | Maltose <-> TRHL | cytosol | 5.4.99.16 | scaffold00001_163298_164944 or scaffold00004_163630_165159 | -
Maltose alpha-D-glucosylmutase | alpha-Maltose <-> TRHL | cytosol | 5.4.99.16 | scaffold00001_163298_164944 or scaffold00004_163630_165159 | -
Maltose alpha-D-glucosylmutase | beta-Maltose <-> TRHL | cytosol | 5.4.99.16 | scaffold00001_163298_164944 or scaffold00004_163630_165159 | -